Multi-process regulation > calcium-dependent signalling > CBL-CIPK calcium sensor and kinase complex > CBL-dependent protein kinase (CIPK)
Lotus japonicus, MapMan bin assignment (PLAZA 5.0)

Identifier: 27.7.6.2
Parent bin: Multi-process regulation > calcium-dependent signalling > CBL-CIPK calcium sensor and kinase complex

Genes assigned to this bin (28):
Lj1g0004445, Lj1g0004932, Lj1g0017066, Lj3g0000407, Lj3g0005870, Lj3g0011468, Lj3g0022110, Lj3g0023414, Lj4g0004734, Lj4g0016885, Lj4g0018899, Lj4g0020926, Lj4g0024597, Lj5g0002286, Lj5g0024842, Lj6g0007598, Lj6g0008358, Lj6g0010838, Lj6g0013243, Lj6g0013591, Lj6g0018358, Lj6g0021115, Lj6g0023350, Lj6g0025077, LjContig00141g0001354,
LjContig00141g0013856, LjContig00408g0011040, LjContig00564g0015568
